Type IV secretion system in Sulfuriroseicoccus oceanibius T37

Genome GCF_010681825.2 (Verrucomicrobiota); 1 of 18 orthologous groups present.

- TraF, Type IV secretion/DNA transfer system protease TraF (COG4959): G3M56_RS09525 (WP_164362522.1, 392 aa)
Not found in this genome: VirB1 (COG6031), VirB2 (COG3838), VirB3 (COG3702), VirB4 (COG3451), VirB5 (COG6032), VirB6 (COG3704), VirB7 (COG6033), VirB8 (COG3736), VirB9 (COG3504), VirB10 (COG2948), VirB11 (COG0630), VirD2 (COG3843), VirD4 (COG3505), VirJ (COG3946), TrbD (COG5268), TrbF (COG3701), TrbL (COG3846)
